Chorismate biosynthesis in Virgibacillus phasianinus

Class: Metabolic intermediate biosynthesis. Proteins placed by automatic annotation (unreviewed entries).

Sub-pathway: chorismate from D-erythrose 4-phosphate and phosphoenolpyruvate
Step 2 of 7: 3-dehydroquinate synthase (EC 4.2.3.4). Genes: aroB (CFK37_14840, A0A220U682)
  7-phospho-2-dehydro-3-deoxy-D-arabino-heptonate = 3-dehydroquinate + phosphate [RHEA:21968]
Step 3 of 7: 3-dehydroquinate dehydratase (EC 4.2.1.10). Genes: aroQ (CFK37_14225, A0A220U5H3)
  3-dehydroquinate = 3-dehydroshikimate + H2O [RHEA:21096]
Step 4 of 7: shikimate dehydrogenase (NADP(+)) (EC 1.1.1.25). Genes: aroE (CFK37_13695, A0A220U5D4)
  shikimate + NADP(+) = 3-dehydroshikimate + NADPH + H(+) [RHEA:17737]
Step 5 of 7: shikimate kinase (EC 2.7.1.71). Genes: aroK (CFK37_14155, A0A220U529)
  shikimate + ATP = 3-phosphoshikimate + ADP + H(+) [RHEA:13121]
Step 6 of 7: 3-phosphoshikimate 1-carboxyvinyltransferase (EC 2.5.1.19). Genes: aroA (CFK37_14845, A0A220U5T7)
  3-phosphoshikimate + phosphoenolpyruvate = 5-O-(1-carboxyvinyl)-3-phosphoshikimate + phosphate [RHEA:21256]
Step 7 of 7: chorismate synthase (EC 4.2.3.5). Genes: aroC (CFK37_14835, A0A220U5G9)
  5-O-(1-carboxyvinyl)-3-phosphoshikimate = chorismate + phosphate [RHEA:21020]
